MapMan bin: Cell wall organisation > hemicellulose > xyloglucan > modification and degradation > 1,6-alpha-xylosidase
Species: Ceratophyllum demersum
Database: MapMan bin assignment (PLAZA 5.0)
Identifier: 21.2.1.2.5
Parent bin: Cell wall organisation > hemicellulose > xyloglucan > modification and degradation

Genes assigned to this bin (2):
- CDE10G0024
- CDE10G0670
